Organism: Digitaria exilis
Source: MapMan bin assignment (PLAZA 5.0)

SNF1-related SnRK1 complex (24):
Dexi5B01G0036990, Dexi2A01G0037160, Dexi3A01G0014160, Dexi9B01G0037790, Dexi9A01G0037410, Dexi9B01G0036220, Dexi5A01G0037060, Dexi7A01G0005280, Dexi7B01G0005180, Dexi9A01G0000470, Dexi5A01G0021240, Dexi3A01G0020350, Dexi9B01G0000430, Dexi5B01G0021320, Dexi3B01G0018570, Dexi5B01G0018750, Dexi3B01G0020860, Dexi9A01G0038830, Dexi5A01G0025820, Dexi7A01G0004240, Dexi5B01G0026110, Dexi2B01G0036150, Dexi5A01G0018490, Dexi3A01G0018140

SNF1-related (18):
Dexi1B01G0015540, Dexi2A01G0033640, Dexi2B01G0032370, Dexi3A01G0022870, Dexi3A01G0033840, Dexi3B01G0023560, Dexi3B01G0035460, Dexi7A01G0006680, Dexi7A01G0024080, Dexi7B01G0007650, Dexi7B01G0024630, Dexi9A01G0007530, Dexi9A01G0016350, Dexi9A01G0028670, Dexi9A01G0033590, Dexi9B01G0012050, Dexi9B01G0027560, Dexi9B01G0032410

SNF1-related (32):
Dexi1A01G0004870 Dexi2A01G0003060 Dexi2A01G0034530 Dexi2A01G0036870 Dexi2B01G0002830 Dexi2B01G0033220 Dexi3A01G0000720 Dexi3A01G0001860 Dexi3A01G0034660 Dexi3B01G0000820 Dexi3B01G0001900 Dexi3B01G0010640 Dexi3B01G0036410 Dexi5A01G0002450 Dexi5A01G0002470 Dexi5A01G0027570 Dexi5A01G0027590 Dexi5B01G0002510 Dexi5B01G0002530 Dexi5B01G0013920 Dexi5B01G0027780 Dexi5B01G0027800 Dexi8A01G0000780 Dexi8A01G0001940 Dexi8B01G0000690
Dexi8B01G0001770 Dexi9A01G0037390 Dexi9A01G0048470 Dexi9B01G0036190 Dexi9B01G0047890 DexiUA01G0002340 DexiUA01G0019470

Subgroup 4 (45):
Dexi5A01G0030160, Dexi2A01G0030630, Dexi3A01G0015220, Dexi3B01G0020830, Dexi7B01G0017380, Dexi1B01G0022520, DexiUA01G0016950, Dexi1A01G0032360, Dexi7A01G0015400, Dexi3A01G0000060, Dexi8B01G0004100, Dexi8B01G0001890, Dexi3B01G0002020, Dexi8A01G0002060, Dexi9B01G0003880, Dexi2A01G0028170, Dexi9A01G0012950, Dexi9A01G0005970, Dexi3A01G0006010, Dexi1B01G0031530, Dexi3B01G0015450, Dexi3A01G0030010, Dexi9B01G0015500, Dexi9A01G0004200, Dexi3A01G0004210,
Dexi1B01G0002480, Dexi7A01G0016800, Dexi6B01G0019060, Dexi1A01G0023490, Dexi3A01G0002000, Dexi5B01G0020820, Dexi9A01G0048330, Dexi3A01G0021430, DexiUA01G0008140, Dexi5B01G0030490, Dexi9A01G0005940, Dexi9B01G0005700, Dexi2A01G0003510, Dexi3B01G0004250, Dexi3B01G0031250, Dexi3B01G0022030, Dexi6A01G0020000, Dexi5A01G0020730, Dexi3A01G0020320, Dexi3B01G0006000

Subgroup 5 (9):
Dexi2A01G0033490 Dexi2A01G0034800 Dexi2B01G0033480 Dexi4A01G0023350 Dexi4B01G0022790 Dexi9A01G0018520 Dexi9A01G0034730 Dexi9B01G0018000 Dexi9B01G0033470

Subgroup 6 (6):
Dexi2A01G0020120, Dexi2B01G0018920, Dexi4A01G0001550, Dexi4B01G0001690, Dexi6A01G0016210, Dexi6B01G0014950

PEP carboxylase (3):
Dexi1A01G0030830, Dexi1B01G0029740, Dexi7B01G0013510

Subgroup 8 (2):
Dexi3A01G0020420 Dexi3B01G0020940

MapMan bin: Protein modification > phosphorylation > CAMK protein kinase superfamily
Identifier: 18.4.5
Parent bin: Protein modification > phosphorylation
Child terms with annotated genes: Protein modification > phosphorylation > CAMK protein kinase superfamily > SNF1-related SnRK1 kinase complex (24); Protein modification > phosphorylation > CAMK protein kinase superfamily > SNF1-related protein kinase (SnRK2) (18); Protein modification > phosphorylation > CAMK protein kinase superfamily > SNF1-related protein kinase (SnRK3) (32); Protein modification > phosphorylation > CAMK protein kinase superfamily > protein kinase (CDPK) (45); Protein modification > phosphorylation > CAMK protein kinase superfamily > protein kinase (CRK) (9); Protein modification > phosphorylation > CAMK protein kinase superfamily > protein kinase (PEPRK) (6); Protein modification > phosphorylation > CAMK protein kinase superfamily > PEP carboxylase kinase (PPCK) (3); Protein modification > phosphorylation > CAMK protein kinase superfamily > protein kinase (CCaMK) (2)
